A KEGG organism pathway
Organism: Calothrix sp. NIES-2098 (Prokaryotes > Bacteria > Cyanobacteriota > Calothrix)
Genes are placed on KEGG's reference pathway by orthology. The organism may not use every step.

[Interactions and regulation (reference wiring, genes placed by orthology)]
* NIES2098_39780 [MMAB] activates Cob(II)alamin by binding.

[Genes]
* NIES2098_39780: cob(I)alamin adenosyltransferase [K00798; EC 2.5.1.17]
* NIES2098_54430: methionine synthase [K00548; EC 2.1.1.13]

Name of this pathway: Cobalamin transport and metabolism - Calothrix sp. NIES-2098
KEGG pathway caln04980
Class: Organismal Systems > Digestive system
